Purine synthesis in Clostridium leptum DSM 753
Subsystem of AGORA2 Clostridium leptum DSM 753, a genome-scale metabolic model of Clostridium leptum DSM 753, version 2.01. It holds 11 reactions and 11 genes.

- N6-(1,2-Dicarboxyethyl)-AMP <=> AMP + Fumarate in the cytosol. adenylsuccinate lyase (EC 4.3.2.2), encoded by 428125.8.peg.2519. Rhea 16856; KEGG R01083; MetaNetX MNXR95493.
- (S)-2-[5-Amino-1-(5-phospho-D-ribosyl)imidazole-4-carboxamido]succinate <=> 5-Amino-1-(5-Phospho-D-ribosyl)imidazole-4-carboxamide + Fumarate in the cytosol. adenylosuccinate lyase (EC 4.3.2.2), encoded by 428125.8.peg.2519. MetaNetX MNXR95494.
- 10-Formyltetrahydrofolate + 5-Amino-1-(5-Phospho-D-ribosyl)imidazole-4-carboxamide <=> 5-Formamido-1-(5-phospho-D-ribosyl)imidazole-4-carboxamide + 5,6,7,8-Tetrahydrofolate in the cytosol. Phosphoribosylaminoimidazolecarboxamide Formyltransferase (EC 2.1.2.3), encoded by 428125.8.1616_12.peg. Rhea 22195; KEGG R04560; MetaNetX MNXR95639.
- H2O + IMP <=> 5-Formamido-1-(5-phospho-D-ribosyl)imidazole-4-carboxamide in the cytosol. IMP Cyclohydrolase (EC 2.1.2.3, 3.5.4.10), encoded by 428125.8.1615.peg or 428125.8.1616_12.peg. Rhea 18448; KEGG R01127; MetaNetX MNXR100783.
- L-glutamine + H2O + 5-Phospho-alpha-D-ribose 1-diphosphate => L-glutamate + Diphosphate + 5-Phospho-beta-D-ribosylamine in the cytosol. Glutamine Phosphoribosyldiphosphate Amidotransferase (EC 2.4.2.14), encoded by 428125.8.1611.peg or 428125.8.2520.peg. Rhea 14908; KEGG R01072; MetaNetX MNXR100287.
- ATP + Glycine + 5-Phospho-beta-D-ribosylamine => ADP + N1-(5-Phospho-D-ribosyl)glycinamide + H+ + phosphate in the cytosol. phosphoribosylglycinamide synthetase (EC 6.3.4.13), encoded by 428125.8.1617.peg. MetaNetX MNXR69784.
- 10-Formyltetrahydrofolate + N1-(5-Phospho-D-ribosyl)glycinamide => N2-Formyl-N1-(5-phospho-D-ribosyl)glycinamide + H+ + 5,6,7,8-Tetrahydrofolate in the cytosol. phosphoribosylglycinamide formyltransferase, irreversible (EC 2.1.2.2), encoded by 428125.8.1613_3.peg. MetaNetX MNXR2551.
- ATP + N2-Formyl-N1-(5-phospho-D-ribosyl)glycinamide + L-glutamine + H2O => ADP + 2-(Formamido)-N1-(5-phospho-D-ribosyl)acetamidine + L-glutamate + H+ + phosphate in the cytosol. Phosphoribosylformylglycinamidine Synthase (EC 6.3.5.3), encoded by 428125.8.1380_5_6.peg or 428125.8.1380_5_6.peg. MetaNetX MNXR103165.
- ATP + 2-(Formamido)-N1-(5-phospho-D-ribosyl)acetamidine => ADP + 5-amino-1-(5-phospho-D-ribosyl)imidazole + 2 H+ + phosphate in the cytosol. phosphoribosylaminoimidazole synthase (EC 6.3.3.1), encoded by 428125.8.1612_8.peg. MetaNetX MNXR103157.
- 5-amino-1-(5-phospho-D-ribosyl)imidazole + ATP + Bicarbonate => 5-amino-1-(5-phospho-D-ribosyl)imidazole-4-carboxylate + ADP + H+ + phosphate in the cytosol. Phosphoribosylaminoimidazole carboxylase (EC 4.1.1.21), encoded by 428125.8.1610_22.peg. MetaNetX MNXR79878.
- 5-amino-1-(5-phospho-D-ribosyl)imidazole-4-carboxylate + L-aspartate + ATP => (S)-2-[5-Amino-1-(5-phospho-D-ribosyl)imidazole-4-carboxamido]succinate + ADP + H+ + phosphate in the cytosol. phosphoribosylaminoimidazolesuccinocarboxamide synthase (EC 6.3.2.6), encoded by 428125.8.2521_10.peg. MetaNetX MNXR103158.

Genes: 428125.8.peg.2519, 428125.8.1616_12.peg, 428125.8.1610_22.peg, 428125.8.1613_3.peg, 428125.8.1611.peg, 428125.8.2520.peg, 428125.8.1615.peg, 428125.8.1617.peg, 428125.8.1612_8.peg, 428125.8.2521_10.peg, 428125.8.1380_5_6.peg